Transport, Outer Membrane in Pediococcus ethanolidurans DSM 22301
Subsystem of EMBL GEMs Pediococcus ethanolidurans DSM 22301, a genome-scale metabolic model of Pediococcus ethanolidurans DSM 22301. It holds 7 reactions and 1 gene.
The model file names no subsystems; reactions are grouped by the subsystem or pathway that their identifiers have in BiGG, VMH, KEGG or MetaCyc, so a group may be only a fragment of its pathway.

1. 2-oxobutanoate transport via diffusion (extracellular to periplasm) (2OBUTtex)
   2-Oxobutanoate [extracellular space] ⇌ 2-Oxobutanoate [periplasm]

2. 3,4DHBZt2 (3_4DHBZt2)
   3,4-Dihydroxybenzoate [extracellular space] ⇌ 3,4-Dihydroxybenzoate [periplasm]

3. 3OXOADPt LPAREN ex RPAREN (3OXOADPt_ex)
   3-Oxoadipate [extracellular space] ⇌ 3-Oxoadipate [periplasm]

4. Benzyl alcohol transport via diffusion (extraorganism to periplasm) (BZALCtex)
   Benzyl alcohol [periplasm] ⇌ Benzyl alcohol [extracellular space]

5. Fe-enterobactin transport via ton system (extracellular) (FEENTERtonex)
   Fe-enterobactin [extracellular space] + H+ [periplasm] → H+ [cytosol] + Fe-enterobactin [periplasm]

6. 4-hydroxyphenylacetate transport via diffusion (extracellular to periplasm) (HPAtex)
   4-Hydroxyphenylacetate [extracellular space] ⇌ 4-Hydroxyphenylacetate [periplasm]
   Genes: WP_057806540.1

7. Salmochelin S4 Fe III transport via ton system extracellular (SALCHS4FEtonex)
   H+ [periplasm] + Salmochelin-S4-Fe-III [extracellular space] → H+ [cytosol] + Salmochelin-S4-Fe-III [periplasm]